1,6-anhydro-N-acetylmuramate degradation in Methylobacterium oryzae CBMB20

Class: Amino-sugar metabolism. Proteins placed by automatic annotation (unreviewed entries).

Member: anhydro-N-acetylmuramic acid kinase (EC 2.7.1.170). Genes: anmK (MOC_3124, A0A089Q8K0)
  1,6-anhydro-N-acetyl-beta-muramate + ATP + H2O = N-acetyl-D-muramate 6-phosphate + ADP + H(+) [RHEA:24952]
